CTP biosynthesis via salvage pathway in Exiguobacterium chiriqhucha RW-2

Class: Pyrimidine metabolism. Proteins placed by automatic annotation (unreviewed entries).

Sub-pathway: CTP from cytidine
Step 1 of 3: uridine/cytidine kinase (EC 2.7.1.48). Genes: udk (M467_03350, U1LG59)
  uridine + ATP = UMP + ADP + H(+) [RHEA:16825]
  cytidine + ATP = CMP + ADP + H(+) [RHEA:24674]
